Organism: Setaria italica
Source: MapMan bin assignment (PLAZA 5.0)

Genes assigned to this bin (2):
- Seita.8G008700
- Seita.7G305500

MapMan bin: External stimuli response > gravity > sensing and signalling > transcription factor (SCR)
Identifier: 26.3.1.5
Parent bin: External stimuli response > gravity > sensing and signalling
